MapMan bin: Phytohormone action > jasmonic acid > biosynthesis > allene oxidase synthase (AOS)
Species: Brassica rapa
Database: MapMan bin assignment (PLAZA 5.0)
Identifier: 11.7.1.3
Parent bin: Phytohormone action > jasmonic acid > biosynthesis

Genes assigned to this bin (1):
- BraA02t07768Z
